Pathway: Propanoate metabolism - Psychrobacillus psychrodurans
KEGG pathway ppsn00640
Organism: Psychrobacillus psychrodurans (Prokaryotes > Bacteria > Bacilli > Psychrobacillus)
Genes are placed on KEGG's reference pathway by orthology. The organism may not use every step.
Class: Metabolism > Carbohydrate metabolism

Propanoyl-CoA metabolism, propanoyl-CoA => succinyl-CoA (module M00741, partly present):
(1) Propanoyl-CoA => (S)-Methylmalonyl-CoA. ATP + Propanoyl-CoA + HCO3- <=> ADP + Orthophosphate + (S)-Methylmalonyl-CoA (R01859, EC 6.4.1.3). Catalysed by propionyl-CoA carboxylase beta subunit: ACQCPR_09850.
(2) (S)-Methylmalonyl-CoA <=> (R)-Methylmalonyl-CoA. (R)-Methylmalonyl-CoA <=> (S)-Methylmalonyl-CoA (R02765, EC 5.1.99.1). Catalysed by methylmalonyl-CoA/ethylmalonyl-CoA epimerase: mce (ACQCPR_09855).
(3) (R)-Methylmalonyl-CoA <=> Succinyl-CoA (R00833, EC 5.4.99.2). Catalysed by methylmalonyl-CoA mutase: scpA (ACQCPR_09875), ACQCPR_09880.

Further reactions:
* Propanoyl-CoA <=> Propenoyl-CoA. Electron-transferring flavoprotein + Propanoyl-CoA <=> Reduced electron-transferring flavoprotein + Propenoyl-CoA (R04432, EC 1.3.8.1). Catalysed by butyryl-CoA dehydrogenase: ACQCPR_03385.
* Oxaloacetate + Propanoyl-CoA <=> 2-Methylcitrate. 2-Methylcitrate + CoA <=> Propanoyl-CoA + Oxaloacetate + H2O (R00931, EC 2.3.3.5). Catalysed by 2-methylcitrate synthase: citZ (ACQCPR_12250).
* (Z)-But-2-ene-1,2,3-tricarboxylate <=> (2S,3R)-3-Hydroxybutane-1,2,3-tricarboxylate. (2S,3R)-3-Hydroxybutane-1,2,3-tricarboxylate <=> (Z)-But-2-ene-1,2,3-tricarboxylate + H2O (R04425, EC 4.2.1.99). Catalysed by aconitate hydratase A / 2-methylisocitrate dehydratase: acnA (ACQCPR_09400).
* (2S,3R)-3-Hydroxybutane-1,2,3-tricarboxylate <=> Succinate. (2S,3R)-3-Hydroxybutane-1,2,3-tricarboxylate <=> Pyruvate + Succinate (R00409, EC 4.1.3.30). Catalysed by isocitrate/methylisocitrate lyase: aceA (ACQCPR_01215).
* Propanoyl-CoA <=> Propionyladenylate. Propionyladenylate + CoA <=> AMP + Propanoyl-CoA (R00926, EC 6.2.1.1). Catalysed by acetyl-CoA synthetase: mbcS (ACQCPR_12385), acsA (ACQCPR_12475).
* Propionyladenylate <=> Propanoate. ATP + Propanoate <=> Diphosphate + Propionyladenylate (R01354, EC 6.2.1.1). Catalysed by acetyl-CoA synthetase: mbcS, acsA.
* Propanoyl phosphate <=> Propanoyl-CoA. Propanoyl-CoA + Orthophosphate <=> Propanoyl phosphate + CoA (R00921, EC 2.3.1.8). Catalysed by phosphate acetyltransferase: pta (ACQCPR_03230).
* Thiamin diphosphate + 2-Oxobutanoate => 2-(alpha-Hydroxypropyl)thiamine diphosphate. 2-Oxobutanoate + Thiamin diphosphate <=> 2-(alpha-Hydroxypropyl)thiamine diphosphate + CO2 (R10996, EC 1.2.4.4). Catalysed by 2-oxoisovalerate dehydrogenase E1 component subunit alpha: ACQCPR_10720; 2-oxoisovalerate dehydrogenase E1 component subunit beta: ACQCPR_10715.
* 2-(alpha-Hydroxypropyl)thiamine diphosphate + Enzyme N6-(lipoyl)lysine <=> Enzyme N6-(S-propyldihydrolipoyl)lysine + Thiamin diphosphate (R10997, EC 1.2.4.4). Catalysed by 2-oxoisovalerate dehydrogenase E1 component subunit alpha: ACQCPR_10720; 2-oxoisovalerate dehydrogenase E1 component subunit beta: ACQCPR_10715.
* Enzyme N6-(S-propyldihydrolipoyl)lysine => Enzyme N6-(dihydrolipoyl)lysine + Propanoyl-CoA. Propanoyl-CoA + Enzyme N6-(dihydrolipoyl)lysine <=> CoA + Enzyme N6-(S-propyldihydrolipoyl)lysine (R10998, EC 2.3.1.168). Catalysed by 2-oxoisovalerate dehydrogenase E2 component (dihydrolipoyl transacylase): ACQCPR_10710.
* Enzyme N6-(dihydrolipoyl)lysine => Enzyme N6-(lipoyl)lysine. Enzyme N6-(dihydrolipoyl)lysine + NAD+ <=> Enzyme N6-(lipoyl)lysine + NADH + H+ (R07618, EC 1.8.1.4). Catalysed by dihydrolipoyl dehydrogenase: lpdA (ACQCPR_05710), lpdA (ACQCPR_10725).
* Propanoate <=> Propanoyl phosphate. ATP + Propanoate <=> ADP + Propanoyl phosphate (R01353, EC 2.7.2.1). Catalysed by acetate kinase: ACQCPR_12350.
* Acetyl-CoA => Malonyl-CoA. ATP + Acetyl-CoA + HCO3- <=> ADP + Orthophosphate + Malonyl-CoA (R00742, EC 6.4.1.2). Catalysed by acetyl-CoA carboxylase, biotin carboxylase subunit: ACQCPR_05960, accC (ACQCPR_10815); acetyl-CoA carboxylase carboxyl transferase subunit alpha: ACQCPR_12275; acetyl-CoA carboxylase carboxyl transferase subunit beta: accD (ACQCPR_12280); acetyl-CoA carboxylase biotin carboxyl carrier protein: ACQCPR_05965, accB (ACQCPR_10820).
* Succinate <=> Succinyl-CoA. ATP + Succinate + CoA <=> ADP + Orthophosphate + Succinyl-CoA (R00405, EC 6.2.1.5). Catalysed by succinyl-CoA synthetase alpha subunit: sucD (ACQCPR_06405); succinyl-CoA synthetase beta subunit: sucC (ACQCPR_06400).
* Glycerone phosphate => Methylglyoxal. Glycerone phosphate <=> Methylglyoxal + Orthophosphate (R01016, EC 4.2.3.3). Catalysed by methylglyoxal synthase: mgsA (ACQCPR_07875).
* (S)-Lactaldehyde <=> Methylglyoxal. (S)-Lactaldehyde + NADP+ <=> Methylglyoxal + NADPH + H+ (R02260, EC 1.1.1.283). Catalysed by methylglyoxal/glyoxal reductase: ACQCPR_01995, ACQCPR_02500, ACQCPR_15025.
